Glycogen biosynthesis in Xanthomonas campestris pv. campestris str. B100

Class: Glycan biosynthesis. Proteins placed by automatic annotation (unreviewed entries).

Member: starch synthase (EC 2.4.1.21). Genes: glgA (XCCB100_0440, B0RMT6)
  [(1->4)-alpha-D-glucosyl](n) + ADP-alpha-D-glucose = [(1->4)-alpha-D-glucosyl](n+1) + ADP + H(+) [RHEA:18189]
Other members. Genes: glgB (XCCB100_0150, B0RLB2), glgB (XCCB100_0441, B0RMT7)
